Adenosylcobalamin biosynthesis in Chryseobacterium formosense

Class: Cofactor biosynthesis. Proteins placed by automatic annotation (unreviewed entries).

Sub-pathway: adenosylcobalamin from cob(II)yrinate a,c-diamide
Step 2 of 7: corrinoid adenosyltransferase (EC 2.5.1.17). Genes: IX39_07000 (A0A085Z7H8)
  2 cob(II)alamin + reduced [electron-transfer flavoprotein] + 2 ATP = 2 adenosylcob(III)alamin + 2 triphosphate + oxidized [electron-transfer flavoprotein] + 3 H(+) [RHEA:28671]
  2 cob(II)yrinate a,c diamide + reduced [electron-transfer flavoprotein] + 2 ATP = 2 adenosylcob(III)yrinate a,c-diamide + 2 triphosphate + oxidized [electron-transfer flavoprotein] + 3 H(+) [RHEA:11528]
